Response to heavy metals

Organism: Cucumis sativus
Source: Plant Reactome R-CSA-9618278; GO: response to abiotic stimulus (GO:0009628)

Inferred computationally, by protein orthology, from the curated rice pathway; names of forms and residue numbers follow that pathway's proteins.

Part of: Responses to stimuli: abiotic stimuli and stresses
Sub-pathways:
- Arsenic uptake and detoxification
- Response to Aluminum stress

Participating genes (sub-pathways included) (22): Csa_3G696860, Csa_3G826650, Csa_4G291900, Csa_6G040630, Csa_6G445090, Csa_7G428170, LOC101202951, LOC101205692, LOC101206026, LOC101208138, LOC101209905, LOC101211874, LOC101212485, LOC101212651, LOC101213978, LOC101219297, LOC101219356, PIP2-1, PIP2-2, PIP2-3, PIP2-4, PIP2-5